O-Antigen nucleotide sugar biosynthesis - Candidatus Korarchaeum cryptofilum
KEGG pathway kcr00541
Organism: Candidatus Korarchaeum cryptofilum (Prokaryotes > Archaea > Thermoproteota > Korarchaeum)
Projected from a reference pathway through KEGG orthologs, so not all of it need apply to this organism.
Only part of this genome's gene assignments is listed here.
Class: Metabolism > Glycan biosynthesis and metabolism

[UDP-ManNAcA biosynthesis, UDP-GlcNAc => UDP-ManNAcA (module M01014, complete in this genome)]
Step 1: UDP-N-acetyl-alpha-D-glucosamine <=> UDP-N-acetyl-D-mannosamine (R00420, EC 5.1.3.14). Catalysed by UDP-N-acetylglucosamine 2-epimerase (non-hydrolysing): Kcr_1306.
Step 2: UDP-N-acetyl-D-mannosamine => UDP-N-acetyl-D-mannosaminouronate. UDP-N-acetyl-D-mannosamine + 2 NAD+ + H2O <=> UDP-N-acetyl-D-mannosaminouronate + 2 NADH + 2 H+ (R03317, EC 1.1.1.336). Catalysed by UDP-N-acetyl-D-mannosaminuronic acid dehydrogenase: Kcr_1189.

[dTDP-L-Rha biosynthesis, Glc-1P => dTDP-L-Rha (module M00793, partly present)]
Step 1: D-Glucose 1-phosphate => dTDP-glucose. dTTP + D-Glucose 1-phosphate <=> Diphosphate + dTDP-glucose (R02328, EC 2.7.7.24). Catalysed by UDP-N-acetylglucosamine diphosphorylase / glucose-1-phosphate thymidylyltransferase / UDP-N-acetylgalactosamine diphosphorylase / glucosamine-1-phosphate N-acetyltransferase / galactosamine-1-phosphate N-acetyltransferase: Kcr_1379.
Step 2: dTDP-glucose => dTDP-4-oxo-6-deoxy-D-glucose. dTDP-glucose <=> dTDP-4-oxo-6-deoxy-D-glucose + H2O (R06513, EC 4.2.1.46). Catalysed by dTDP-glucose 4,6-dehydratase: Kcr_0846.
Step 3: dTDP-4-oxo-6-deoxy-D-glucose <=> dTDP-4-dehydro-beta-L-rhamnose (R06514, EC 5.1.3.13). Catalysed by dTDP-4-dehydrorhamnose 3,5-epimerase: Kcr_0848.
Step 4: dTDP-4-dehydro-beta-L-rhamnose => dTDP-L-rhamnose. dTDP-L-rhamnose + NADP+ <=> dTDP-4-dehydro-beta-L-rhamnose + NADPH + H+ (R02777, EC 1.1.1.133). Catalysed by dTDP-4-dehydrorhamnose reductase: Kcr_0847.

[Further reactions]
* D-Mannose 1-phosphate <=> GDP-mannose. GTP + D-Mannose 1-phosphate <=> Diphosphate + GDP-mannose (R00885, EC 2.7.7.13). Catalysed by mannose-1-phosphate guanylyltransferase / mannose-6-phosphate isomerase: Kcr_0221.
* N-Acetyl-alpha-D-glucosamine 1-phosphate => UDP-N-acetyl-alpha-D-glucosamine. UTP + N-Acetyl-alpha-D-glucosamine 1-phosphate <=> Diphosphate + UDP-N-acetyl-alpha-D-glucosamine (R00416, EC 2.7.7.23). Catalysed by UDP-N-acetylglucosamine diphosphorylase / glucose-1-phosphate thymidylyltransferase / UDP-N-acetylgalactosamine diphosphorylase / glucosamine-1-phosphate N-acetyltransferase / galactosamine-1-phosphate N-acetyltransferase: Kcr_1379.

[Modules complete in this genome]
* UDP-ManNAcA biosynthesis, UDP-GlcNAc => UDP-ManNAcA (M01014)
